Organism: Cucumis sativus
Source: MapMan bin assignment (MapMan store resource 536)

Genes assigned to this bin (1):
- csav3_5g037100

MapMan bin: Vesicle trafficking > multi-pathway trafficking regulation > clathrin coated vesicle (CCV) machinery > AP-3 cargo adaptor complex > small subunit sigma (AP3S)
Identifier: 22.5.1.4.4
Parent bin: Vesicle trafficking > multi-pathway trafficking regulation > clathrin coated vesicle (CCV) machinery > AP-3 cargo adaptor complex
